LOC101886891
Organism: Danio rerio

Ligands in cell-cell communication lists:
pecam1b: listed by ConnectomeDB2025; inferred from the human pair; PMID 9551996